# Cobalamin transport and metabolism - Brevibacillus choshinensis
KEGG pathway bchs04980
Organism: Brevibacillus choshinensis (Prokaryotes > Bacteria > Bacilli > Brevibacillus)
Genes are placed on KEGG's reference pathway by orthology. The organism may not use every step.
Only part of this genome's gene assignments is listed here.
Class: Organismal Systems > Digestive system

Interactions and regulation (reference wiring, genes placed by orthology)
JNE38_05025 [MMAB] activates Cob(II)alamin by binding.
Cobamide coenzyme activates scpA/JNE38_14070 [MUT].
Cobamide coenzyme binds meaB.
meaB binds scpA/JNE38_14070 [MUT].

Genes
metH (JNE38_11545): methionine synthase [K00548; EC 2.1.1.13]
JNE38_05025: cob(I)yrinic acid a,c-diamide adenosyltransferase [K00798; EC 2.5.1.17]
JNE38_14070: acyl-CoA mutase large subunit family protein [K01847; EC 5.4.99.2]
scpA (JNE38_14075): methylmalonyl-CoA mutase [K01847; EC 5.4.99.2]
meaB (JNE38_14080): GTPase [K07588; EC 3.6.5.-]
